A KEGG organism pathway
Organism: Ipomoea nil (Japanese morning glory) (Eukaryotes > Plants > Eudicots > Morning-glory family)
Derived from the reference map by orthology, which does not show that the pathway is active here.

## Reaction sequence 1
1) Propanoyl-CoA <=> Propenoyl-CoA. Propanoyl-CoA + Oxygen <=> Propenoyl-CoA + Hydrogen peroxide (R12356, EC 1.3.3.6). Catalysed by acyl-CoA oxidase: 109167772, 109167798, 109178501, 109173202, 109188142, 109153232, 109182024, 109182026, 109177818, 109147083.
2) Propenoyl-CoA <=> 3-Hydroxypropionyl-CoA. 3-Hydroxypropionyl-CoA <=> Propenoyl-CoA + H2O (R03045, EC 4.2.1.17). Catalysed by enoyl-CoA hydratase: 109169697.
3) 3-Hydroxypropionyl-CoA => 3-Hydroxypropanoate. 3-Hydroxypropanoate + CoA <=> 3-Hydroxypropionyl-CoA + H2O (R03158, EC 3.1.2.4). Catalysed by 3-hydroxyisobutyryl-CoA hydrolase: 109164009, 109187715, 109158658, 109183199, 109163956, 109147994.
4) 3-Hydroxypropanoate <=> 3-Oxopropanoate. 3-Hydroxypropanoate + NAD+ <=> 3-Oxopropanoate + NADH + H+ (R01608, EC 1.1.1.59). Catalysed by 3-hydroxyisobutyrate/3-hydroxypropionate dehydrogenase: 109174135.
5) 3-Oxopropanoate => Acetyl-CoA. 3-Oxopropanoate + CoA + NAD+ <=> Acetyl-CoA + CO2 + NADH + H+ (R00705, EC 1.2.1.18, 1.2.1.27). Catalysed by malonate-semialdehyde dehydrogenase (acetylating) / methylmalonate-semialdehyde dehydrogenase: 109161529, 109165136. Alternatively: 3-Oxopropanoate + CoA + NADP+ <=> Acetyl-CoA + CO2 + NADPH + H+ (R00706, EC 1.2.1.18). Catalysed by malonate-semialdehyde dehydrogenase (acetylating) / methylmalonate-semialdehyde dehydrogenase: 109161529, 109165136.

## Further reactions
- Propanoyl-CoA <=> Propionyladenylate. Propionyladenylate + CoA <=> AMP + Propanoyl-CoA (R00926, EC 6.2.1.1). Catalysed by acetyl-CoA synthetase: 109166880.
- Propionyladenylate <=> Propanoate. ATP + Propanoate <=> Diphosphate + Propionyladenylate (R01354, EC 6.2.1.1). Catalysed by acetyl-CoA synthetase: 109166880.
- Thiamin diphosphate + 2-Oxobutanoate => 2-(alpha-Hydroxypropyl)thiamine diphosphate. 2-Oxobutanoate + Thiamin diphosphate <=> 2-(alpha-Hydroxypropyl)thiamine diphosphate + CO2 (R10996, EC 1.2.4.4). Catalysed by 2-oxoisovalerate dehydrogenase E1 component subunit alpha: 109176800, 109170577; 2-oxoisovalerate dehydrogenase E1 component subunit beta: 109152449.
- 2-(alpha-Hydroxypropyl)thiamine diphosphate + Enzyme N6-(lipoyl)lysine <=> Enzyme N6-(S-propyldihydrolipoyl)lysine + Thiamin diphosphate (R10997, EC 1.2.4.4). Catalysed by 2-oxoisovalerate dehydrogenase E1 component subunit alpha: 109176800, 109170577; 2-oxoisovalerate dehydrogenase E1 component subunit beta: 109152449.
- Enzyme N6-(S-propyldihydrolipoyl)lysine => Enzyme N6-(dihydrolipoyl)lysine + Propanoyl-CoA. Propanoyl-CoA + Enzyme N6-(dihydrolipoyl)lysine <=> CoA + Enzyme N6-(S-propyldihydrolipoyl)lysine (R10998, EC 2.3.1.168). Catalysed by 2-oxoisovalerate dehydrogenase E2 component (dihydrolipoyl transacylase): 109148504.
- Enzyme N6-(dihydrolipoyl)lysine => Enzyme N6-(lipoyl)lysine. Enzyme N6-(dihydrolipoyl)lysine + NAD+ <=> Enzyme N6-(lipoyl)lysine + NADH + H+ (R07618, EC 1.8.1.4). Catalysed by dihydrolipoyl dehydrogenase: 109182311, 109155430, 109175588, 109158038.
- Acetyl-CoA => Malonyl-CoA. ATP + Acetyl-CoA + HCO3- <=> ADP + Orthophosphate + Malonyl-CoA (R00742, EC 6.4.1.2). Catalysed by acetyl-CoA carboxylase, biotin carboxylase subunit: 109159593; acetyl-CoA carboxylase carboxyl transferase subunit alpha: 109157857; acetyl-CoA carboxylase carboxyl transferase subunit beta: accD (29082143); acetyl-CoA carboxylase biotin carboxyl carrier protein: 109187959, 109149851, 109193494; acetyl-CoA carboxylase / biotin carboxylase 1: 109149561.
- Malonyl-CoA => Acetyl-CoA. Malonyl-CoA <=> Acetyl-CoA + CO2 (R00233, EC 4.1.1.9). Catalysed by malonyl-CoA decarboxylase: 109167220.
- (S)-Methylmalonate semialdehyde => Propanoyl-CoA. (S)-Methylmalonate semialdehyde + CoA + NAD+ <=> Propanoyl-CoA + CO2 + NADH + H+ (R00935, EC 1.2.1.27). Catalysed by malonate-semialdehyde dehydrogenase (acetylating) / methylmalonate-semialdehyde dehydrogenase: 109161529, 109165136.
- Succinate <=> Succinyl-CoA. GTP + Succinate + CoA <=> GDP + Orthophosphate + Succinyl-CoA (R00432, EC 6.2.1.4). Catalysed by succinyl-CoA synthetase alpha subunit: 109186538, 109155107; succinyl-CoA synthetase beta subunit: 109182788, 109161403.
- 2-Hydroxybutanoic acid <=> 2-Oxobutanoate. 2-Hydroxybutanoic acid + NAD+ <=> 2-Oxobutanoate + NADH + H+ (R01000, EC 1.1.1.27). Catalysed by L-lactate dehydrogenase: 109162698, 109152831, 109189745.

Name of this pathway: Propanoate metabolism - Ipomoea nil (Japanese morning glory)
KEGG pathway ini00640
Class: Metabolism > Carbohydrate metabolism
